Organism: Neorhizobium lilium. Proteins placed by automatic annotation (unreviewed entries).

Sub-pathway: pyridoxine 5'-phosphate from D-erythrose 4-phosphate
Step 4 of 5: 4-hydroxythreonine-4-phosphate dehydrogenase (EC 1.1.1.262). Genes: pdxA (EPK99_19525, A0A444LDF2)
  4-(phosphooxy)-L-threonine + NAD(+) = 3-amino-2-oxopropyl phosphate + CO2 + NADH [RHEA:32275]
Step 5 of 5: pyridoxine 5'-phosphate synthase (EC 2.6.99.2). Genes: pdxJ (EPK99_07365, A0A3S3SEM5)
  3-amino-2-oxopropyl phosphate + 1-deoxy-D-xylulose 5-phosphate = pyridoxine 5'-phosphate + phosphate + 2 H2O + H(+) [RHEA:15265]

Pathway: pyridoxine 5'-phosphate biosynthesis (cofactor biosynthesis) in Neorhizobium lilium.
